[NiFe] hydrogenase maturation in Chlorobaculum tepidum TLS

Class: Protein modification. Proteins placed by automatic annotation (unreviewed entries).

Member. Genes: hypF (CT1797, Q8KBJ0)
  C-terminal L-cysteinyl-[HypE protein] + carbamoyl phosphate + ATP + H2O = C-terminal S-carboxamide-L-cysteinyl-[HypE protein] + AMP + phosphate + diphosphate + H(+) [RHEA:55636]
